Heme O biosynthesis in Rudaeicoccus suwonensis

Class: Porphyrin-containing compound metabolism. Proteins placed by automatic annotation (unreviewed entries).

Sub-pathway: heme O from protoheme
Step 1 of 1: heme o synthase (EC 2.5.1.141). Genes: ctaB (BKA23_1505, A0A561EAQ7)
  heme b + (2E,6E)-farnesyl diphosphate + H2O = Fe(II)-heme o + diphosphate [RHEA:28070]
